External stimuli response > light > UV-A/blue light > phototropin-mediated photoperception > phototropin photoreceptor
Helianthus annuus, MapMan bin assignment (PLAZA 5.0)

Identifier: 26.1.2.2.1
Parent bin: External stimuli response > light > UV-A/blue light > phototropin-mediated photoperception

Genes assigned to this bin (3):
- HanXRQChr04g0103261
- HanXRQChr11g0323781
- HanXRQChr16g0530481
